# Candidatus Erwinia haradaeae ErCikochiana

Carbohydrate-active enzymes of this genome, by CAZy family (locus or protein name [GenBank protein]).
Taxonomy ID: 1922217
Lineage: cellular organisms; Bacteria; Pseudomonadati; Pseudomonadota; Gammaproteobacteria; Enterobacterales; Erwiniaceae; Erwinia
Glycoside Hydrolases (GH) in 1 proteins; GlycosylTransferases (GT) in 12 proteins; Carbohydrate Esterases (CE) in 1 proteins; Carbohydrate-Binding Modules (CBM) in 2 proteins

GH23
  ERCIKOCA2762_118 (MltC) [VFP82878.1]
GT2
  ERCIKOCA2762_154 [VFP82911.1]
GT4
  ERCIKOCA2762_174 [VFP82930.1]
  ERCIKOCA2762_173 [VFP82929.1]
  ERCIKOCA2762_569 [VFP83322.1]
GT9
  ERCIKOCA2762_567 (RfaF) [VFP83320.1]
  ERCIKOCA2762_568 (RfaC) [VFP83321.1]
GT19
  ERCIKOCA2762_203 (LpxB) [VFP82961.1]
GT28
  ERCIKOCA2762_388 (MurG) [VFP83151.1]
GT30
  ERCIKOCA2762_155 (WaaA) [VFP82912.1]
GT51
  ERCIKOCA2762_417 (MrcB) [VFP83180.1]
GT119
  ERCIKOCA2762_387B (FtsW) [VFP83150.1]
  ERCIKOCA2762_231 (MrdB) [VFP82987.1]
CE11
  ERCIKOCA2762_393 (LpxC) [VFP83156.1]
CBM50
  ERCIKOCA2762_139 (NlpD) [VFP82900.1]
  ERCIKOCA2762_378 (MepM) [VFP83137.1]